(R)-pantothenate biosynthesis in Roseimaritima ulvae

Class: Cofactor biosynthesis. Proteins placed by automatic annotation (unreviewed entries).

Sub-pathway: (R)-pantoate from 3-methyl-2-oxobutanoate
Step 1 of 2: 3-methyl-2-oxobutanoate hydroxymethyltransferase (EC 2.1.2.11). Genes: panB (UC8_02380, A0A5B9QKK6)
  (6R)-5,10-methylene-5,6,7,8-tetrahydrofolate + 3-methyl-2-oxobutanoate + H2O = 2-dehydropantoate + (6S)-5,6,7,8-tetrahydrofolate [RHEA:11824]
Step 2 of 2: 2-dehydropantoate 2-reductase (EC 1.1.1.169). Genes: panE (UC8_36550, A0A5B9QUI6)
  (R)-pantoate + NADP(+) = 2-dehydropantoate + NADPH + H(+) [RHEA:16233]

Sub-pathway: beta-alanine from L-aspartate
Step 1 of 1: aspartate 1-decarboxylase (EC 4.1.1.11). Genes: panD (UC8_03590, A0A5B9QKW6)
  L-aspartate + H(+) = beta-alanine + CO2 [RHEA:19497]

Sub-pathway: (R)-pantothenate from (R)-pantoate and beta-alanine
Step 1 of 1: pantoate--beta-alanine ligase (AMP-forming) (EC 6.3.2.1). Genes: panC (UC8_30110, A0A5B9R3W8)
  (R)-pantoate + beta-alanine + ATP = (R)-pantothenate + AMP + diphosphate + H(+) [RHEA:10912]
